L-proline degradation into L-glutamate in Paramagnetospirillum marisnigri

Class: Amino-acid degradation. Proteins placed by automatic annotation (unreviewed entries).

Sub-pathway: L-glutamate from L-proline
Step 2 of 2: L-glutamate gamma-semialdehyde dehydrogenase (EC 1.2.1.88); proline dehydrogenase (EC 1.5.5.2). Genes: A6A04_08590 (A0A178M5V3)
  L-glutamate 5-semialdehyde + NAD(+) + H2O = L-glutamate + NADH + 2 H(+) [RHEA:30235]
  L-proline + a quinone = (S)-1-pyrroline-5-carboxylate + a quinol + H(+) [RHEA:23784]
